One subsystem of Lactobacillus sp. 7_1_47FAA (Tjmoutinho/Lactobacillus), a genome-scale metabolic model of Lactobacillus sp.: 13 reactions and 16 genes.
The model file names no subsystems; reactions are grouped by the subsystem or pathway that their identifiers have in BiGG, VMH, KEGG or MetaCyc, so a group may be only a fragment of its pathway.

- Oxaloacetate + ITP <-> CO2 + Phosphoenolpyruvate + IDP in the cytosol. ITP:oxaloacetate carboxy-lyase (adding ITP; phosphoenolpyruvate-forming) (EC 4.1.1.32), encoded by 665945_._3_._peg_._476.
- ATP + Pyruvate <-> ADP + Phosphoenolpyruvate + H+ in the cytosol. ATP:pyruvate 2-O-phosphotransferase (EC 2.7.1.40), encoded by 665945_._3_._peg_._55.
- 2-Phospho-D-glycerate <-> H2O + Phosphoenolpyruvate in the cytosol. 2-phospho-D-glycerate hydro-lyase (phosphoenolpyruvate-forming) (EC 4.2.1.11), encoded by 665945_._3_._peg_._155 or 665945_._3_._peg_._412.
- NAD + Phosphate + Glyceraldehyde3-phosphate <-> NADH + H+ + 1,3-Bisphospho-D-glycerate in the cytosol. D-Glyceraldehyde-3-phosphate:NAD+ oxidoreductase(phosphorylating) (EC 1.2.1.12, 1.2.1.59), encoded by 665945_._3_._peg_._415.
- ATP + 3-Phosphoglycerate <-> ADP + 1,3-Bisphospho-D-glycerate in the cytosol. ATP:3-phospho-D-glycerate 1-phosphotransferase (EC 2.7.2.3), encoded by 665945_._3_._peg_._414.
- Oxaloacetate + GTP -> CO2 + GDP + Phosphoenolpyruvate in the cytosol. GTP:oxaloacetate carboxy-lyase (adding GTP;phosphoenolpyruvate-forming) (EC 4.1.1.32), encoded by 665945_._3_._peg_._476.
- NAD + L-Lactate <-> NADH + Pyruvate + H+ in the cytosol. (S)-Lactate:NAD+ oxidoreductase (EC 1.1.1.27), encoded by (665945_._3_._peg_._395 or 665945_._3_._peg_._492) or (665945_._3_._peg_._395 or 665945_._3_._peg_._492).
- Glyceraldehyde3-phosphate <-> Glycerone-phosphate in the cytosol. D-glyceraldehyde-3-phosphate aldose-ketose-isomerase (EC 5.3.1.1), encoded by 665945_._3_._peg_._413.
- 2-Phospho-D-glycerate <-> 3-Phosphoglycerate in the cytosol. 2-Phospho-D-glycerate 2,3-phosphomutase (EC 5.4.2.1, 5.4.2.11, 5.4.2.12), encoded by 665945_._3_._peg_._1108 or 665945_._3_._peg_._336 or 665945_._3_._peg_._535.
- NAD + Ethanol <-> NADH + H+ + Acetaldehyde in the cytosol. Ethanol:NAD+ oxidoreductase (EC 1.1.1.1, 1.1.1.71), encoded by 665945_._3_._peg_._1056 or 665945_._3_._peg_._1056.
- Glucose-1-phosphate <-> D-glucose-6-phosphate in the cytosol. alpha-D-Glucose 1-phosphate 1,6-phosphomutase (EC 5.4.2.2, 5.4.2.5), encoded by 665945_._3_._peg_._425 or 665945_._3_._peg_._1135.
- D-glucose-6-phosphate <-> beta-D-Glucose 6-phosphate in the cytosol. alpha-D-Glucose 6-phosphate ketol-isomerase (EC 5.1.3.15, 5.3.1.9), encoded by 665945_._3_._peg_._307.
- beta-D-Glucose 6-phosphate <-> D-fructose-6-phosphate in the cytosol. beta-D-Glucose 6-phosphate ketol-isomerase (EC 5.3.1.9), encoded by 665945_._3_._peg_._307.

Genes: 665945_._3_._peg_._476, 665945_._3_._peg_._55, 665945_._3_._peg_._415, 665945_._3_._peg_._307, 665945_._3_._peg_._395, 665945_._3_._peg_._492, 665945_._3_._peg_._413, 665945_._3_._peg_._414, 665945_._3_._peg_._1108, 665945_._3_._peg_._336, 665945_._3_._peg_._535, 665945_._3_._peg_._1056, 665945_._3_._peg_._155, 665945_._3_._peg_._412, 665945_._3_._peg_._425, 665945_._3_._peg_._1135

Subsystem: Glycolysis / Gluconeogenesis